Arginine biosynthesis - Clostridium gelidum
KEGG pathway cgel00220
Organism: Clostridium gelidum (Prokaryotes > Bacteria > Clostridia > Clostridium)
Derived from the reference map by orthology, which does not show that the pathway is active here.
Class: Metabolism > Amino acid metabolism

Ornithine biosynthesis, glutamate => ornithine (module M00028, complete in this genome)
1) L-Glutamate => N-Acetyl-L-glutamate. Acetyl-CoA + L-Glutamate <=> CoA + N-Acetyl-L-glutamate (R00259, EC 2.3.1.1). Catalysed by glutamate N-acetyltransferase / amino-acid N-acetyltransferase: argJ (psyc5s11_10310).
2) N-Acetyl-L-glutamate => N-Acetyl-L-glutamate 5-phosphate. ATP + N-Acetyl-L-glutamate <=> ADP + N-Acetyl-L-glutamate 5-phosphate (R02649, EC 2.7.2.8). Catalysed by acetylglutamate kinase: argB (psyc5s11_10300).
3) N-Acetyl-L-glutamate 5-phosphate => N-Acetyl-L-glutamate 5-semialdehyde. N-Acetyl-L-glutamate 5-semialdehyde + Orthophosphate + NADP+ <=> N-Acetyl-L-glutamate 5-phosphate + NADPH + H+ (R03443, EC 1.2.1.38). Catalysed by N-acetyl-gamma-glutamyl-phosphate reductase: argC (psyc5s11_10320).
4) N-Acetyl-L-glutamate 5-semialdehyde => N-Acetylornithine. N-Acetylornithine + 2-Oxoglutarate <=> N-Acetyl-L-glutamate 5-semialdehyde + L-Glutamate (R02283, EC 2.6.1.11). Catalysed by acetylornithine/N-succinyldiaminopimelate aminotransferase: argM (psyc5s11_10290).
5) N-Acetylornithine <=> L-Ornithine. N-Acetylornithine + L-Glutamate <=> L-Ornithine + N-Acetyl-L-glutamate (R02282, EC 2.3.1.35). Catalysed by glutamate N-acetyltransferase / amino-acid N-acetyltransferase: argJ.

Arginine biosynthesis, ornithine => arginine (module M00844, complete in this genome)
1) Carbamoyl phosphate + L-Ornithine => L-Citrulline. Carbamoyl phosphate + L-Ornithine <=> Orthophosphate + L-Citrulline (R01398, EC 2.1.3.3). Catalysed by ornithine carbamoyltransferase: argF (psyc5s11_10280), arcB (psyc5s11_38920).
2) L-Citrulline + L-Aspartate => N-(L-Arginino)succinate. ATP + L-Citrulline + L-Aspartate <=> AMP + Diphosphate + N-(L-Arginino)succinate (R01954, EC 6.3.4.5). Catalysed by argininosuccinate synthase: psyc5s11_10340.
3) N-(L-Arginino)succinate => L-Arginine + Fumarate. N-(L-Arginino)succinate <=> Fumarate + L-Arginine (R01086, EC 4.3.2.1). Catalysed by argininosuccinate lyase: psyc5s11_10330.

Ornithine-ammonia cycle (module M00978, partly present)
1) Ammonia => L-Glutamine. ATP + L-Glutamate + Ammonia <=> ADP + Orthophosphate + L-Glutamine (R00253, EC 6.3.1.2). Catalysed by glutamine synthetase: psyc5s11_13190, glnA (psyc5s11_13240).
2) L-Glutamine => Carbamoyl phosphate. 2 ATP + L-Glutamine + HCO3- + H2O <=> 2 ADP + Orthophosphate + L-Glutamate + Carbamoyl phosphate (R00575, EC 6.3.5.5). Catalysed by carbamoyl-phosphate synthase large subunit: carB1 (psyc5s11_00300); carbamoyl-phosphate synthase small subunit: carA (psyc5s11_00290).
3) Carbamoyl phosphate => L-Citrulline. Reaction R01398 (argF, arcB), as in step 1 of module M00844.
4) L-Citrulline => N-(L-Arginino)succinate. Reaction R01954 (psyc5s11_10340), as in step 2 of module M00844.
5) N-(L-Arginino)succinate => L-Arginine. Reaction R01086 (psyc5s11_10330), as in step 3 of module M00844.
6) L-Arginine => CO2 + Ammonia. Reaction R13308. No gene is listed for this step.

Further reactions
* Ammonia <=> Carbamoyl phosphate. ATP + Ammonia + HCO3- <=> ADP + Carbamoyl phosphate + H2O (R00150, EC 2.7.2.2). Catalysed by carbamate kinase: yqeA (psyc5s11_25530).
* L-Arginine <=> L-Citrulline. L-Arginine + H2O <=> L-Citrulline + Ammonia (R00552, EC 3.5.3.6). Catalysed by arginine deiminase: psyc5s11_40600.
* L-Glutamine => Ammonia. L-Glutamine + H2O <=> L-Glutamate + Ammonia (R00256, EC 6.3.5.5). Catalysed by carbamoyl-phosphate synthase large subunit: carB1; carbamoyl-phosphate synthase small subunit: carA.
* 2-Oxoglutarate => L-Glutamate. L-Aspartate + 2-Oxoglutarate <=> Oxaloacetate + L-Glutamate (R00355, EC 2.6.1.1). Catalysed by aspartate aminotransferase: aspC_2 (psyc5s11_47190); aspartate aminotransferase: psyc5s11_51410.

Compounds on the reference map, across all species
CO2; Ammonia; L-Glutamate; 2-Oxoglutarate; L-Aspartate; L-Arginine; L-Glutamine; L-Ornithine; Urea; Fumarate; Carbamoyl phosphate; HCO3-; L-Citrulline; N-Acetylornithine; N-Acetyl-L-glutamate; Urea-1-carboxylate; N-Acetyl-L-glutamate 5-semialdehyde; N-(L-Arginino)succinate; N-Acetyl-L-glutamate 5-phosphate; N-Acetyl-L-citrulline; LysW-L-glutamate; LysW-L-glutamyl 5-phosphate; LysW-L-glutamate 5-semialdehyde; LysW-L-ornithine

Modules complete in this genome
* Ornithine biosynthesis, glutamate => ornithine (M00028)
* Arginine biosynthesis, ornithine => arginine (M00844)

Related pathways
* Citrate cycle (TCA cycle); Pyrimidine metabolism; Alanine, aspartate and glutamate metabolism; Arginine and proline metabolism; D-Amino acid metabolism; Nitrogen metabolism
